# Pbr031258.1 targets

Organism: Pyrus bretschneideri
Source: PlantRegMap
Method: promoter motif matches that lie in conserved elements or pass the FunTFBS conservation filter

Targets with a functional binding site (FunTFBS) (119):
Pbr000065.1 Pbr000291.1 Pbr000911.1 Pbr001032.1 Pbr001252.1 Pbr001276.1 Pbr001400.2 Pbr001574.1 Pbr002676.1 Pbr003178.1 Pbr004165.1 Pbr004256.2 Pbr004703.1 Pbr004734.1 Pbr004931.1 Pbr006167.1 Pbr007272.1 Pbr007317.1 Pbr007344.1 Pbr007391.1 Pbr007554.1 Pbr007793.1 Pbr007810.1 Pbr007818.5 Pbr008050.1
Pbr008181.1 Pbr008431.1 Pbr008764.1 Pbr008822.1 Pbr009134.1 Pbr009267.1 Pbr009368.1 Pbr009627.1 Pbr009708.1 Pbr009823.1 Pbr011347.1 Pbr012260.1 Pbr012785.1 Pbr013250.1 Pbr013312.1 Pbr013405.1 Pbr013442.1 Pbr013532.1 Pbr013614.1 Pbr013852.1 Pbr013888.2 Pbr014628.1 Pbr014806.1 Pbr015045.1 Pbr015499.1
Pbr015545.1 Pbr015647.1 Pbr016179.1 Pbr016224.1 Pbr016286.1 Pbr016404.1 Pbr017058.1 Pbr017456.1 Pbr017508.1 Pbr018437.1 Pbr018479.1 Pbr018758.1 Pbr019135.1 Pbr019171.1 Pbr020363.1 Pbr020396.1 Pbr022500.1 Pbr022792.1 Pbr023048.1 Pbr023223.2 Pbr023348.1 Pbr023534.1 Pbr024149.1 Pbr024821.1 Pbr024952.1
Pbr025259.1 Pbr025484.1 Pbr025685.1 Pbr025779.1 Pbr026584.1 Pbr026690.1 Pbr026931.1 Pbr027111.1 Pbr028074.1 Pbr028137.1 Pbr028474.1 Pbr029017.1 Pbr029709.1 Pbr030152.2 Pbr030452.1 Pbr030481.1 Pbr031376.1 Pbr031635.1 Pbr031750.1 Pbr032585.3 Pbr033335.1 Pbr033401.1 Pbr033757.1 Pbr034165.1 Pbr035477.1
Pbr035478.1 Pbr036357.1 Pbr036584.1 Pbr037254.1 Pbr037295.1 Pbr037744.1 Pbr037943.1 Pbr037997.1 Pbr038422.1 Pbr038973.1 Pbr039207.1 Pbr039620.1 Pbr039645.1 Pbr040273.1 Pbr040337.1 Pbr040652.1 Pbr040758.1 Pbr041313.1 Pbr041938.2

Targets with a motif in a conserved element (265):
Pbr034847.1 Pbr011516.1 Pbr035677.1 Pbr029874.1 Pbr009835.1 Pbr011138.1 Pbr018032.1 Pbr027966.1 Pbr042159.1 Pbr034371.1 Pbr040632.1 Pbr036974.2 Pbr019373.1 Pbr014545.1 Pbr035883.1 Pbr014508.1 Pbr042355.1 Pbr006125.1 Pbr030410.1 Pbr018486.1 Pbr019091.1 Pbr018196.1 Pbr023914.1 Pbr009303.1 Pbr014470.1
Pbr023177.1 Pbr023831.1 Pbr036115.1 Pbr042271.1 Pbr036862.1 Pbr017291.1 Pbr020239.1 Pbr028007.1 Pbr033067.1 Pbr009820.1 Pbr002726.1 Pbr012572.1 Pbr042891.1 Pbr013530.1 Pbr004924.1 Pbr000868.1 Pbr034883.1 Pbr020238.1 Pbr041512.1 Pbr038368.1 Pbr028358.1 Pbr031574.1 Pbr034712.1 Pbr022179.2 Pbr012153.1
Pbr011405.1 Pbr005853.1 Pbr004386.2 Pbr007779.1 Pbr005010.1 Pbr010980.1 Pbr038687.1 Pbr028306.2 Pbr022575.1 Pbr000037.1 Pbr003855.1 Pbr022068.1 Pbr036254.1 Pbr028618.1 Pbr012732.1 Pbr024493.1 Pbr017527.1 Pbr004914.1 Pbr024644.2 Pbr016879.1 Pbr012950.1 Pbr008290.1 Pbr022159.1 Pbr000023.1 Pbr016102.1
Pbr013236.1 Pbr000839.2 Pbr012013.1 Pbr026045.1 Pbr005025.1 Pbr017570.1 Pbr007164.1 Pbr035122.1 Pbr018672.1 Pbr040691.1 Pbr002909.1 Pbr023958.1 Pbr038702.1 Pbr001843.1 Pbr022893.1 Pbr034222.1 Pbr016483.1 Pbr042325.1 Pbr034745.1 Pbr010223.1 Pbr008190.1 Pbr024214.1 Pbr015406.1 Pbr013555.1 Pbr013142.1
Pbr033378.1 Pbr018946.1 Pbr012951.1 Pbr017989.1 Pbr030428.1 Pbr031942.1 Pbr017981.1 Pbr030009.1 Pbr003809.1 Pbr007970.1 Pbr036951.1 Pbr032825.1 Pbr009591.1 Pbr037160.1 Pbr022871.1 Pbr003307.1 Pbr018226.1 Pbr000371.1 Pbr010358.1 Pbr017576.1 Pbr016088.1 Pbr031479.1 Pbr000373.1 Pbr042754.1 Pbr042910.1
Pbr005157.1 Pbr012085.1 Pbr014969.1 Pbr031624.1 Pbr019326.1 Pbr039979.1 Pbr004411.1 Pbr007301.1 Pbr000280.1 Pbr015077.1 Pbr023277.1 Pbr013654.1 Pbr036822.2 Pbr013965.1 Pbr007191.1 Pbr000728.1 Pbr017813.1 Pbr038446.1 Pbr023937.1 Pbr000857.1 Pbr040334.1 Pbr025655.1 Pbr017735.1 Pbr020203.1 Pbr000191.1
Pbr031943.1 Pbr022732.1 Pbr033021.1 Pbr042338.1 Pbr007938.1 Pbr021440.1 Pbr013949.1 Pbr001067.1 Pbr012657.1 Pbr036391.1 Pbr002682.1 Pbr006441.1 Pbr024317.1 Pbr028857.1 Pbr012543.1 Pbr017171.1 Pbr006955.1 Pbr015073.1 Pbr001369.1 Pbr010628.1 Pbr012017.1 Pbr027901.1 Pbr009512.1 Pbr039548.1 Pbr036085.1
Pbr022843.1 Pbr006946.1 Pbr032258.1 Pbr013453.1 Pbr013167.1 Pbr014576.1 Pbr036113.1 Pbr041674.1 Pbr015506.1 Pbr014669.1 Pbr014718.1 Pbr016784.1 Pbr032939.1 Pbr023522.1 Pbr042890.1 Pbr042902.1 Pbr024336.1 Pbr040873.1 Pbr006474.1 Pbr012758.1 Pbr041452.1 Pbr037652.1 Pbr010788.1 Pbr024443.1 Pbr002116.1
Pbr011490.1 Pbr012238.1 Pbr035085.1 Pbr026597.1 Pbr035659.1 Pbr001194.1 Pbr012188.1 Pbr039196.1 Pbr029237.1 Pbr000643.1 Pbr024041.1 Pbr028398.1 Pbr011524.1 Pbr006954.1 Pbr038828.1 Pbr000226.1 Pbr017537.1 Pbr006524.1 Pbr008622.1 Pbr000622.1 Pbr022370.3 Pbr016318.1 Pbr014591.1 Pbr019515.1 Pbr005647.1
Pbr035385.1 Pbr040679.1 Pbr033630.1 Pbr019931.1 Pbr013926.2 Pbr014801.1 Pbr028485.1 Pbr016358.2 Pbr037616.1 Pbr031940.1 Pbr019687.1 Pbr028455.1 Pbr002282.1 Pbr000752.1 Pbr024056.2 Pbr032275.1 Pbr032531.1 Pbr029847.1 Pbr038630.1 Pbr039022.1 Pbr026362.1 Pbr010864.1 Pbr029274.1 Pbr009091.1 Pbr042751.1
Pbr028289.1 Pbr012790.1 Pbr027708.1 Pbr002681.1 Pbr010367.1 Pbr020115.1 Pbr025832.1 Pbr041963.1 Pbr000484.1 Pbr042624.1 Pbr005052.1 Pbr017170.1 Pbr013213.1 Pbr013616.1 Pbr028781.1
